Siroheme biosynthesis in Pseudescherichia vulneris NBRC 102420

Class: Porphyrin-containing compound metabolism. Proteins placed by automatic annotation (unreviewed entries).

Sub-pathway: sirohydrochlorin from precorrin-2
Step 1 of 1: precorrin-2 dehydrogenase (EC 1.3.1.76). Genes: cysG (EV102420_16_00420, A0A090V5A4)
  precorrin-2 + NAD(+) = sirohydrochlorin + NADH + 2 H(+) [RHEA:15613]
